Selenocompound metabolism in unclassified Dialister (metagenomic species pangenome msp_1036)
Subsystem of Gut microbiome atlas model msp_1036, a genome-scale metabolic model of unclassified Dialister (metagenomic species pangenome msp_1036). It holds 5 reactions.
The model file names no subsystems; reactions are grouped by the subsystem or pathway that their identifiers have in BiGG, VMH, KEGG or MetaCyc, so a group may be only a fragment of its pathway.

reaction | equation | compartment | EC | gene rule | PMID
Selenomethionine methanethiol-lyase (deaminating) | H2O + Selenomethionine <=> NH3 + 2-Oxobutyrate + Methaneselenol | cytosol | 4.4.1.11 | - | -
O-Succinyl-L-homoserine succinate-lyase (adding cysteine) | Selenocysteine + O-Succinylhomoserine <=> Succinate + H+ + Selenocystathionine | cytosol | 2.5.1.48 | - | -
Selenocystathionine L-homocysteine-lyase (deaminating) | H2O + Selenocystathionine => NH3 + Pyruvate + Selenohomocysteine | cytosol | 4.4.1.8 | - | -
O-Phosphorylhomoserine succinate-lyase (adding cysteine) | Selenocysteine + O-Phosphorylhomoserine <=> Phosphate + H+ + Selenocystathionine | cytosol | 2.5.1.48 | - | -
Hydrogen selenide:NADP+ oxidoreductase | 3 NADPH + 3 H+ + Selenite => 3 H2O + 3 NADP + Selenide | cytosol | 1.8.1.- | - | -